A KEGG organism pathway
Organism: Glutamicibacter arilaitensis (Prokaryotes > Bacteria > Actinomycetota > Glutamicibacter)
Genes are placed on KEGG's reference pathway by orthology. The organism may not use every step.

Reaction sequence 1:
(1) D-Fructose 6-phosphate => D-Glucosamine 6-phosphate. L-Glutamine + D-Fructose 6-phosphate <=> L-Glutamate + D-Glucosamine 6-phosphate (R00768, EC 2.6.1.16). Catalysed by glutamine---fructose-6-phosphate transaminase (isomerizing): glmS (AARI_23090).
(2) D-Glucosamine 6-phosphate <=> alpha-D-Glucosamine 1-phosphate. alpha-D-Glucosamine 1-phosphate <=> D-Glucosamine 6-phosphate (R02060, EC 5.4.2.10). Catalysed by phosphoglucosamine mutase: glmM (AARI_23130).
(3) alpha-D-Glucosamine 1-phosphate => N-Acetyl-alpha-D-glucosamine 1-phosphate. Acetyl-CoA + alpha-D-Glucosamine 1-phosphate <=> CoA + N-Acetyl-alpha-D-glucosamine 1-phosphate (R05332, EC 2.3.1.157). Catalysed by bifunctional UDP-N-acetylglucosamine pyrophosphorylase / glucosamine-1-phosphate N-acetyltransferase: glmU (AARI_07960).
(4) N-Acetyl-alpha-D-glucosamine 1-phosphate => UDP-N-acetyl-alpha-D-glucosamine. UTP + N-Acetyl-alpha-D-glucosamine 1-phosphate <=> Diphosphate + UDP-N-acetyl-alpha-D-glucosamine (R00416, EC 2.7.7.23). Catalysed by bifunctional UDP-N-acetylglucosamine pyrophosphorylase / glucosamine-1-phosphate N-acetyltransferase: glmU.
(5) UDP-N-acetyl-alpha-D-glucosamine => UDP-N-acetyl-3-(1-carboxyvinyl)-D-glucosamine. Phosphoenolpyruvate + UDP-N-acetyl-alpha-D-glucosamine <=> UDP-N-acetyl-3-(1-carboxyvinyl)-D-glucosamine + Orthophosphate (R00660, EC 2.5.1.7). Catalysed by UDP-N-acetylglucosamine 1-carboxyvinyltransferase: murA (AARI_14370).
(6) UDP-N-acetyl-3-(1-carboxyvinyl)-D-glucosamine => UDP-N-acetylmuramate. UDP-N-acetylmuramate + NAD+ <=> UDP-N-acetyl-3-(1-carboxyvinyl)-D-glucosamine + NADH + H+ (R03191, EC 1.3.1.98). Catalysed by UDP-N-acetylmuramate dehydrogenase: murB (AARI_23900). Alternatively: UDP-N-acetylmuramate + NADP+ <=> UDP-N-acetyl-3-(1-carboxyvinyl)-D-glucosamine + NADPH + H+ (R03192, EC 1.3.1.98). Catalysed by UDP-N-acetylmuramate dehydrogenase: murB.

Reaction sequence 2:
(1) alpha-D-Glucose => alpha-D-Glucose 6-phosphate. Polyphosphate + alpha-D-Glucose <=> Polyphosphate + alpha-D-Glucose 6-phosphate (R02189, EC 2.7.1.63). Catalysed by polyphosphate glucokinase: ppgK (AARI_27030).
(2) alpha-D-Glucose 6-phosphate <=> D-Glucose 1-phosphate. D-Glucose 1-phosphate <=> alpha-D-Glucose 6-phosphate (R00959, EC 5.4.2.2). Catalysed by phosphoglucomutase: pgm (AARI_00640).
(3) D-Glucose 1-phosphate <=> UDP-glucose. UTP + D-Glucose 1-phosphate <=> Diphosphate + UDP-glucose (R00289, EC 2.7.7.9). Catalysed by UTP--glucose-1-phosphate uridylyltransferase: galU (AARI_14490).

Reaction sequence 3:
(1) D-Fructose 6-phosphate <=> D-Mannose 6-phosphate. D-Mannose 6-phosphate <=> D-Fructose 6-phosphate (R00772, EC 5.3.1.8). Catalysed by mannose-6-phosphate isomerase: manA (AARI_07660).
(2) D-Mannose 6-phosphate <=> D-Mannose 1-phosphate (R01818, EC 5.4.2.8). Catalysed by phosphomannomutase: manB (AARI_05090), AARI_08240.
(3) D-Mannose 1-phosphate <=> GDP-mannose. GTP + D-Mannose 1-phosphate <=> Diphosphate + GDP-mannose (R00885, EC 2.7.7.13). Catalysed by mannose-1-phosphate guanylyltransferase: manC (AARI_07240).

Reaction sequence 4:
(1) alpha-D-Galactose => alpha-D-Galactose 1-phosphate. ATP + alpha-D-Galactose <=> ADP + alpha-D-Galactose 1-phosphate (R01092, EC 2.7.1.6). Catalysed by galactokinase: galK (AARI_33540).
(2) alpha-D-Galactose 1-phosphate <=> UDP-alpha-D-galactose. UDP-glucose + alpha-D-Galactose 1-phosphate <=> D-Glucose 1-phosphate + UDP-alpha-D-galactose (R00955, EC 2.7.7.12). Catalysed by UDPglucose--hexose-1-phosphate uridylyltransferase: galT (AARI_33550).

Further reactions:
* UDP-glucose => UDP-glucuronate. UDP-glucose + H2O + 2 NAD+ <=> UDP-glucuronate + 2 NADH + 2 H+ (R00286, EC 1.1.1.22). Catalysed by UDPglucose 6-dehydrogenase: AARI_23120.
* UDP-glucose <=> UDP-alpha-D-galactose (R00291, EC 5.1.3.2). Catalysed by UDP-glucose 4-epimerase: galE (AARI_14260), galE (AARI_33530).
* UDP-N-acetyl-alpha-D-glucosamine <=> UDP-N-acetyl-D-mannosamine (R00420, EC 5.1.3.14). Catalysed by UDP-N-acetylglucosamine 2-epimerase (non-hydrolysing): wecB (AARI_14190).
* N-Acetyl-D-glucosamine 6-phosphate => D-Glucosamine 6-phosphate. N-Acetyl-D-glucosamine 6-phosphate + H2O <=> D-Glucosamine 6-phosphate + Acetate (R02059, EC 3.5.1.25). Catalysed by N-acetylglucosamine-6-phosphate deacetylase: nagA (AARI_12780).
* Chitobiose => N-Acetyl-D-glucosamine. Chitobiose + H2O <=> 2 N-Acetyl-D-glucosamine (R00022, EC 3.2.1.52). Catalysed by beta-N-acetylhexosaminidase: AARI_03520.
* alpha-D-Glucose 6-phosphate <=> beta-D-Fructose 6-phosphate (R02740, EC 5.3.1.9). Catalysed by glucose-6-phosphate isomerase: pgi (AARI_18890).
* alpha-D-Glucose 6-phosphate <=> D-Fructose 6-phosphate (R13199, EC 5.3.1.9). Catalysed by glucose-6-phosphate isomerase: pgi.
* D-Glucose 1-phosphate <=> ADP-glucose. ATP + D-Glucose 1-phosphate <=> Diphosphate + ADP-glucose (R00948, EC 2.7.7.27). Catalysed by glucose-1-phosphate adenylyltransferase: glgC (AARI_18960).
* D-Fructose => D-Fructose 6-phosphate. ATP + D-Fructose <=> ADP + D-Fructose 6-phosphate (R00760, EC 2.7.1.4). Catalysed by fructokinase: AARI_00500, AARI_22960, AARI_27380.

This pathway is Amino sugar and nucleotide sugar metabolism - Glutamicibacter arilaitensis.
KEGG pathway aai00520
Class: Metabolism > Glycan biosynthesis and metabolism

Modules complete in this genome:
* UDP-Glc biosynthesis, Glc => UDP-Glc (M00549)
* UDP-Gal biosynthesis, Gal => UDP-Gal (M00554)
* UDP-GlcNAc biosynthesis, prokaryotes, Fru-6P => UDP-GlcNAc (M00909)
* UDP-MurNAc biosynthesis, Fru-6P => UDP-MurNAc (M00995)
* GDP-Man biosynthesis, Fru-6P => GDP-Man (M01000)
